A KEGG organism pathway
Organism: Pseudomonas wayambapalatensis (Prokaryotes > Bacteria > other Gammaproteobacteria > Pseudomonas)
Projected from a reference pathway through KEGG orthologs, so not all of it need apply to this organism.

Reactions:
- L-Methionine => S-Adenosyl-L-methionine. Orthophosphate + Diphosphate + S-Adenosyl-L-methionine <=> ATP + L-Methionine + H2O (R00177, EC 2.5.1.6). Catalysed by S-adenosylmethionine synthetase: metK (HU734_003100).
- cis-beta-D-Glucosyl-2-hydroxycinnamate => cis-2-Hydroxycinnamate. cis-beta-D-Glucosyl-2-hydroxycinnamate + H2O <=> cis-2-Hydroxycinnamate + D-Glucose (R04998, EC 3.2.1.21). Catalysed by beta-glucosidase: bglX (HU734_006260).
- 3-Dehydroshikimate => 3,5-Dehydroshikimate. 3-Dehydroshikimate + NADP+ <=> 3,5-Dehydroshikimate + NADPH + H+ (R12885, EC 1.1.1.25). Catalysed by shikimate dehydrogenase: aroE (HU734_000740).

This pathway is Biosynthesis of various plant secondary metabolites - Pseudomonas wayambapalatensis.
KEGG pathway pwy00999
Class: Metabolism > Biosynthesis of other secondary metabolites
